# Chromatin organisation > nucleosome remodeling > SWI/SNF chromatin remodeling complexes > core modules > ATPase component SYD/BRM/MINU

Organism: Oryza sativa Kitaake
Source: MapMan bin assignment (PLAZA 5.0)

Genes assigned to this bin (3):
- OsKitaake02g010800
- OsKitaake05g032500
- OsKitaake06g103700

Identifier: 12.4.1.1.1
Parent bin: Chromatin organisation > nucleosome remodeling > SWI/SNF chromatin remodeling complexes > core modules
